Organism: Acer truncatum
Source: MapMan bin assignment (PLAZA 5.0)

Lipocalin (2):
Atru.BG.12.p, Atru.chr2.3275

Protein (1):
Atru.chr2.352

Protein (1):
Atru.chr3.2616

MapMan bin: Photosynthesis > photophosphorylation > photosystem II > photosynthetic acclimation > non-photochemical quenching (NPQ) > qH-type antenna quenching
Identifier: 1.1.1.5.3.2
Parent bin: Photosynthesis > photophosphorylation > photosystem II > photosynthetic acclimation > non-photochemical quenching (NPQ)
Child terms with annotated genes: Photosynthesis > photophosphorylation > photosystem II > photosynthetic acclimation > non-photochemical quenching (NPQ) > qH-type antenna quenching > NPQ-regulatory lipocalin (LCNP) (2); Photosynthesis > photophosphorylation > photosystem II > photosynthetic acclimation > non-photochemical quenching (NPQ) > qH-type antenna quenching > NPQ-regulatory protein (SOQ1) (1); Photosynthesis > photophosphorylation > photosystem II > photosynthetic acclimation > non-photochemical quenching (NPQ) > qH-type antenna quenching > NPQ-regulatory protein (ROQH1) (1)
